Tyrosine metabolism - Acetobacter oryzoeni
KEGG pathway aoy00350
Organism: Acetobacter oryzoeni (Prokaryotes > Bacteria > Alphaproteobacteria > Acetobacter)
Derived from the reference map by orthology, which does not show that the pathway is active here.
Class: Metabolism > Amino acid metabolism

Reactions:
* L-Tyrosine <=> 3-(4-Hydroxyphenyl)pyruvate. L-Tyrosine + 2-Oxoglutarate <=> 3-(4-Hydroxyphenyl)pyruvate + L-Glutamate (R00734, EC 2.6.1.1, 2.6.1.9). Catalysed by aspartate aminotransferase: EOV40_009125, EOV40_009130, EOV40_009570; histidinol-phosphate aminotransferase: EOV40_010875.
* 3,4-Dihydroxy-L-phenylalanine => Dopamine. 3,4-Dihydroxy-L-phenylalanine <=> Dopamine + CO2 (R02080, EC 4.1.1.28). Catalysed by aromatic-L-amino-acid/L-tryptophan decarboxylase: ubiquinol.
* L-Tyrosine => Tyramine. L-Tyrosine <=> Tyramine + CO2 (R00736, EC 4.1.1.28). Catalysed by aromatic-L-amino-acid/L-tryptophan decarboxylase: ubiquinol.
* Tyramine => 4-Hydroxyphenylacetaldehyde. Tyramine + H2O + Oxygen <=> 4-Hydroxyphenylacetaldehyde + Ammonia + Hydrogen peroxide (R02382, EC 1.4.3.4). Catalysed by monoamine oxidase: EOV40_006280, EOV40_010980.
* 2,4-Dihydroxyhept-2-enedioate => Succinate semialdehyde. Succinate semialdehyde + Pyruvate <=> 2,4-Dihydroxyhept-2-enedioate (R01647, EC 4.1.2.52). Catalysed by 4-hydroxy-2-oxoheptanedioate aldolase: EOV40_006390.
* Succinate semialdehyde => Succinate. Succinate semialdehyde + NAD+ + H2O <=> Succinate + NADH + H+ (R00713, EC 1.2.1.16). Catalysed by succinate-semialdehyde dehydrogenase / glutarate-semialdehyde dehydrogenase: EOV40_000340, EOV40_006125, EOV40_006395, EOV40_009465, EOV40_010635.
* Succinate semialdehyde => Succinate. Succinate semialdehyde + NADP+ + H2O <=> Succinate + NADPH + H+ (R00714, EC 1.2.1.16, 1.2.1.79). Catalysed by succinate-semialdehyde dehydrogenase / glutarate-semialdehyde dehydrogenase: EOV40_000340, EOV40_006125, EOV40_006395, EOV40_009465, EOV40_010635.
* Dopamine => 3,4-Dihydroxyphenylacetaldehyde. Dopamine + H2O + Oxygen <=> 3,4-Dihydroxyphenylacetaldehyde + Ammonia + Hydrogen peroxide (R04300, EC 1.4.3.4). Catalysed by monoamine oxidase: EOV40_006280, EOV40_010980.
* 3-Methoxytyramine => 3-Methoxy-4-hydroxyphenylacetaldehyde. 3-Methoxytyramine + H2O + Oxygen <=> 3-Methoxy-4-hydroxyphenylacetaldehyde + Hydrogen peroxide + Ammonia (R04890, EC 1.4.3.4). Catalysed by monoamine oxidase: EOV40_006280, EOV40_010980.
* L-Noradrenaline => 3,4-Dihydroxymandelaldehyde. L-Noradrenaline + H2O + Oxygen <=> 3,4-Dihydroxymandelaldehyde + Ammonia + Hydrogen peroxide (R02532, EC 1.4.3.4). Catalysed by monoamine oxidase: EOV40_006280, EOV40_010980.
* L-Normetanephrine => 3-Methoxy-4-hydroxyphenylglycolaldehyde. L-Normetanephrine + H2O + Oxygen <=> 3-Methoxy-4-hydroxyphenylglycolaldehyde + Ammonia + Hydrogen peroxide (R04893, EC 1.4.3.4). Catalysed by monoamine oxidase: EOV40_006280, EOV40_010980.
* L-Adrenaline => 3,4-Dihydroxymandelaldehyde. L-Adrenaline + H2O + Oxygen <=> 3,4-Dihydroxymandelaldehyde + Methylamine + Hydrogen peroxide (R02919, EC 1.4.3.4). Catalysed by monoamine oxidase: EOV40_006280, EOV40_010980.
* L-Metanephrine => 3-Methoxy-4-hydroxyphenylglycolaldehyde. L-Metanephrine + H2O + Oxygen <=> 3-Methoxy-4-hydroxyphenylglycolaldehyde + Hydrogen peroxide + Methylamine (R04894, EC 1.4.3.4). Catalysed by monoamine oxidase: EOV40_006280, EOV40_010980.
* 3,4-Dihydroxyphenylethyleneglycol <=> 3,4-Dihydroxymandelaldehyde. 3,4-Dihydroxyphenylethyleneglycol + NAD+ <=> 3,4-Dihydroxymandelaldehyde + NADH + H+ (R04880, EC 1.1.1.1). Catalysed by S-(hydroxymethyl)glutathione dehydrogenase / alcohol dehydrogenase: EOV40_005895, EOV40_013675; alcohol dehydrogenase, propanol-preferring: adhP (EOV40_000345), EOV40_003860.

Other genes on the map:
* EOV40_005100: cytochrome
